Protein homeostasis > ubiquitin-proteasome system > 26S proteasome > 19S regulatory particle > ATPase components
Zostera marina, MapMan bin assignment (PLAZA 5.0)

Identifier: 19.2.5.2.1
Parent bin: Protein homeostasis > ubiquitin-proteasome system > 26S proteasome > 19S regulatory particle
Child terms with annotated genes: Protein homeostasis > ubiquitin-proteasome system > 26S proteasome > 19S regulatory particle > ATPase components > regulatory component RPT1 (2); Protein homeostasis > ubiquitin-proteasome system > 26S proteasome > 19S regulatory particle > ATPase components > regulatory component RPT2 (1); Protein homeostasis > ubiquitin-proteasome system > 26S proteasome > 19S regulatory particle > ATPase components > regulatory component RPT3 (4); Protein homeostasis > ubiquitin-proteasome system > 26S proteasome > 19S regulatory particle > ATPase components > regulatory component RPT4 (3); Protein homeostasis > ubiquitin-proteasome system > 26S proteasome > 19S regulatory particle > ATPase components > regulatory component RPT5 (2); Protein homeostasis > ubiquitin-proteasome system > 26S proteasome > 19S regulatory particle > ATPase components > regulatory component RPT6 (2)

Protein homeostasis > ubiquitin-proteasome system > 26S proteasome > 19S regulatory particle > ATPase components > regulatory component RPT1 (2):
Zosma01g39120 Zosma02g20210

Protein homeostasis > ubiquitin-proteasome system > 26S proteasome > 19S regulatory particle > ATPase components > regulatory component RPT2 (1):
- Zosma03g12560

Protein homeostasis > ubiquitin-proteasome system > 26S proteasome > 19S regulatory particle > ATPase components > regulatory component RPT3 (4):
Zosma02g19070, Zosma05g06790, Zosma06g14060, Zosma1015g00010

Protein homeostasis > ubiquitin-proteasome system > 26S proteasome > 19S regulatory particle > ATPase components > regulatory component RPT4 (3):
Zosma02g14950, Zosma05g07950, Zosma04g25820

Protein homeostasis > ubiquitin-proteasome system > 26S proteasome > 19S regulatory particle > ATPase components > regulatory component RPT5 (2):
Zosma04g22730, Zosma01g31850

Protein homeostasis > ubiquitin-proteasome system > 26S proteasome > 19S regulatory particle > ATPase components > regulatory component RPT6 (2):
- Zosma02g04410
- Zosma05g10840
